Tricarboxylic acid cycle in Achromobacter pestifer

Class: Carbohydrate metabolism. Proteins placed by automatic annotation (unreviewed entries).

Sub-pathway: isocitrate from oxaloacetate
Step 1 of 2: citrate synthase (unknown stereospecificity) (EC 2.3.3.16); citrate (Si)-synthase (EC 2.3.3.1). Genes: gltA (LMG3431_04018, A0A6S6ZH08), FOC84_04425 (A0A7D4DVD0)
  oxaloacetate + acetyl-CoA + H2O = citrate + CoA + H(+) [RHEA:16845]
Step 1 of 2: citrate synthase (unknown stereospecificity) (EC 2.3.3.16); citrate (Si)-synthase (EC 2.3.3.1); 2-methylcitrate synthase (EC 2.3.3.5). Genes: prpC (LMG3431_04027, A0A6S6ZLM7), prpC (FOC84_04470, A0A7D4HNT6)
  oxaloacetate + acetyl-CoA + H2O = citrate + CoA + H(+) [RHEA:16845]
  propanoyl-CoA + oxaloacetate + H2O = (2S,3S)-2-methylcitrate + CoA + H(+) [RHEA:23780]
Step 2 of 2: aconitate hydratase (EC 4.2.1.3). Genes: citB_1 (LMG3431_01743, A0A6S6YTS2), citB_2 (LMG3431_03125, A0A6S6Z5X1), acnA (FOC84_23685, A0A7D4DZM0), acnA (FOC84_19410, A0A7D4E344), acnA (FOC84_15380, A0A7D4HRN6)
  citrate = D-threo-isocitrate [RHEA:10336]
Step 2 of 2: aconitate hydratase (EC 4.2.1.3); 2-methylisocitrate dehydratase (EC 4.2.1.99). Genes: acnB (LMG3431_01750, A0A6S6ZUT0), acnB (FOC84_23760, A0A7D4IAX6)
  citrate = D-threo-isocitrate [RHEA:10336]
  (2S,3R)-3-hydroxybutane-1,2,3-tricarboxylate = 2-methyl-cis-aconitate + H2O [RHEA:17941]

Sub-pathway: succinate from succinyl-CoA (ligase route)
Step 1 of 1: succinate--CoA ligase (ADP-forming) (EC 6.2.1.5); succinate--CoA ligase (GDP-forming) (EC 6.2.1.4). Genes: sucD (LMG3431_05499, A0A6S6ZZD9), sucC (LMG3431_05500, A0A6S7ATG3), sucC (FOC84_03185, A0A7D4DV74), sucD (FOC84_03180, A0A7D4E1B1)
  succinate + ATP + CoA = succinyl-CoA + ADP + phosphate [RHEA:17661]
  GTP + succinate + CoA = succinyl-CoA + GDP + phosphate [RHEA:22120]

Sub-pathway: fumarate from succinate (eukaryal route)
Step 1 of 1: succinate dehydrogenase (EC 1.3.5.1). Genes: sdhA (LMG3431_04021, A0A6S6ZLJ7), FOC84_04440 (A0A7D4E1U0)
  a quinone + succinate = fumarate + a quinol [RHEA:40523]

Sub-pathway: (S)-malate from fumarate
Step 1 of 1: fumarate hydratase (EC 4.2.1.2). Genes: fumC (LMG3431_05792, A0A6S7A8V1), fumC (FOC84_07810, A0A7D4HW93)
  (S)-malate = fumarate + H2O [RHEA:12460]

Not placed at a step:
Other members. Genes: sdhD (LMG3431_04022, A0A6S6ZD76), sdhD (FOC84_04445, A0A7D4DVI7), FOC84_28860 (A0A7D4E0U6), FOC84_30035 (A0A7D4EAS6), FOC84_09970 (A0A7D4HYF6), FOC84_18500 (A0A7D4IIZ7)
